Path2Models BMID000000142580: Biosynthesis of ansamycins
Organism: Thermus sp. CCB_US3_UF1
1 reaction and 1 gene.
The model assigns no subsystems; reactions are grouped by the KEGG pathway of their KEGG reaction, so a group may be only a fragment of its pathway. Arrows are two-way because the pipeline did not curate directions.

reaction | equation | compartment | EC | gene rule | PMID
sedoheptulose-7-phosphate:D-glyceraldehyde-3-phosphate glycolaldehydetransferase | sedoheptulose 7-phosphate(2-) + 1-deoxy-1-imino-D-erythrose 4-phosphate <=> 3-amino-3-deoxy-D-fructose 6-phosphate + D-ribose 5-phosphate | intracellular | 2.2.1.-, 2.2.1.1 | TCCBUS3UF1_17960 | -